AMP biosynthesis via salvage pathway in Desulfoglaeba alkanexedens ALDC

Class: Purine metabolism. Proteins placed by automatic annotation (unreviewed entries).

Sub-pathway: AMP from ADP
Step 1 of 1: adenylate kinase (EC 2.7.4.3). Genes: adk (FDQ92_01765, A0A4P8KZP9)
  AMP + ATP = 2 ADP [RHEA:12973]
